A KEGG organism pathway
Organism: Ferruginibacter albus (Prokaryotes > Bacteria > Bacteroidota > Ferruginibacter)
Genes are placed on KEGG's reference pathway by orthology. The organism may not use every step.

Reaction sequence 1
(1) GDP-mannose => GDP-4-dehydro-6-deoxy-D-mannose. GDP-mannose <=> GDP-4-dehydro-6-deoxy-D-mannose + H2O (R00888, EC 4.2.1.47). Catalysed by GDPmannose 4,6-dehydratase: K9M53_05455, gmd (K9M53_05470).
(2) GDP-4-dehydro-6-deoxy-D-mannose <=> GDP-6-deoxy-D-mannose. GDP-6-deoxy-D-mannose + NAD+ <=> GDP-4-dehydro-6-deoxy-D-mannose + NADH + H+ (R03397, EC 1.1.1.281). Catalysed by GDP-4-dehydro-6-deoxy-D-mannose reductase: K9M53_05440. Alternatively: GDP-6-deoxy-D-mannose + NADP+ <=> GDP-4-dehydro-6-deoxy-D-mannose + NADPH + H+ (R03399, EC 1.1.1.281). Catalysed by GDP-4-dehydro-6-deoxy-D-mannose reductase: K9M53_05440.

Reaction sequence 2 (genes listed for only part of it)
(1) D-Mannose => D-Mannose 6-phosphate. Reaction R01326. No gene is listed for this step.
(2) D-Mannose 6-phosphate <=> D-Mannose 1-phosphate (R01818, EC 5.4.2.8). Catalysed by phosphomannomutase: glmM (K9M53_09790).
(3) D-Mannose 1-phosphate => GDP-mannose. GTP + D-Mannose 1-phosphate <=> Diphosphate + GDP-mannose (R00885, EC 2.7.7.13). Catalysed by mannose-1-phosphate guanylyltransferase: K9M53_00280.

Further reactions
- GDP-4-dehydro-6-deoxy-D-mannose => GDP-L-fucose. GDP-L-fucose + NADP+ <=> GDP-4-dehydro-6-deoxy-D-mannose + NADPH + H+ (R05692, EC 1.1.1.271). Catalysed by GDP-L-fucose synthase: K9M53_08860.
- D-Fructose 6-phosphate => D-Fructose 1,6-bisphosphate. ATP + D-Fructose 6-phosphate <=> ADP + D-Fructose 1,6-bisphosphate (R00756, EC 2.7.1.11). Catalysed by 6-phosphofructokinase 1: pfkA (K9M53_05585).
- D-Fructose 1,6-bisphosphate => D-Fructose 6-phosphate. D-Fructose 1,6-bisphosphate + H2O <=> D-Fructose 6-phosphate + Orthophosphate (R00762, EC 3.1.3.11). Catalysed by fructose-1,6-bisphosphatase I: fbp (K9M53_12355).
- D-Fructose 1,6-bisphosphate <=> D-Glyceraldehyde 3-phosphate. D-Fructose 1,6-bisphosphate <=> Glycerone phosphate + D-Glyceraldehyde 3-phosphate (R01068, EC 4.1.2.13). Catalysed by fructose-bisphosphate aldolase, class II: fbaA (K9M53_06730).
- D-Glyceraldehyde 3-phosphate <=> Glycerone phosphate (R01015, EC 5.3.1.1). Catalysed by triosephosphate isomerase (TIM): tpiA (K9M53_11225).
- D-Fructose 1-phosphate <=> Glycerone phosphate + D-Glyceraldehyde (R02568, EC 4.1.2.13). Catalysed by fructose-bisphosphate aldolase, class II: fbaA.
- alpha-D-Glucose <=> D-Fructose (R00878, EC 5.3.1.5). Catalysed by xylose isomerase: xylA (K9M53_09665).
- D-Allose 6-phosphate <=> D-Allulose 6-phosphate (R09030, EC 5.3.1.6). Catalysed by ribose 5-phosphate isomerase B: rpiB (K9M53_00630), rpiB (K9M53_15170).
- D-Mannitol 1-phosphate <=> Mannitol. D-Mannitol 1-phosphate + H2O <=> Mannitol + Orthophosphate (R02167, EC 3.1.3.22). Catalysed by mannitol-1-/sugar-/sorbitol-6-/2-deoxyglucose-6-phosphatase: hxpB (K9M53_02905).

Name of this pathway: Fructose and mannose metabolism - Ferruginibacter albus
KEGG pathway fei00051
Class: Metabolism > Carbohydrate metabolism

Modules complete in this genome
- GDP-L-Fuc biosynthesis, GDP-Man => GDP-L-Fuc (M01016)
- GDP-D-Rha biosynthesis, GDP-Man => GDP-D-Rha (M01018)
